One subsystem of EMBL GEMs Pseudodesulfovibrio indicus J2, a genome-scale metabolic model of Pseudodesulfovibrio indicus J2: 4 reactions and 1 gene.
The model file names no subsystems; reactions are grouped by the subsystem or pathway that their identifiers have in BiGG, VMH, KEGG or MetaCyc, so a group may be only a fragment of its pathway.

1. Adenosine 5'-phosphosulfate reductase;, EC 1.8.4.10
   Adenosine 5'-phosphosulfate + Reduced thioredoxin -> AMP + 2 H+ + Sulfite + Oxidized thioredoxin  (cytosol)
   Genes: WP_066807344.1

2. Sulfite reductase (NADPH2), EC 1.8.1.2
   5 H+ + 3 NADPH + Sulfite -> 3 H2O + Hydrogen sulfide + 3 NADP+  (cytosol)

3. Metanesulfonate reductase  NADPH2, EC 1.8.2.2
   3 H2O + 3 NADP+ + Methanethiol <-> 4 H+ + Methanesulfonate + 3 NADPH  (cytosol)

4. Sulfite reductase (menaquinol) periplasmic
   3 Menaquinol 8 [cytosol] + 2 H+ [periplasm] + Sulfite [periplasm] -> 3 Menaquinone 8 [cytosol] + 3 H2O [periplasm] + Hydrogen sulfide [periplasm]

Subsystem: Sulfur metabolism